# RNA biosynthesis > RNA polymerase II-dependent transcription > transcription initiation > SNAP snRNA transcription factor complex

Organism: Asparagus officinalis
Source: MapMan bin assignment (PLAZA 5.0)

RNA biosynthesis > RNA polymerase II-dependent transcription > transcription initiation > SNAP snRNA transcription factor complex > component SNAPC1 (1):
- evm.TU.AsparagusV1_03.816.V1.1

RNA biosynthesis > RNA polymerase II-dependent transcription > transcription initiation > SNAP snRNA transcription factor complex > component SNAPC3/SRD2 (1):
evm.TU.AsparagusV1_Unassigned.17.V1.1

RNA biosynthesis > RNA polymerase II-dependent transcription > transcription initiation > SNAP snRNA transcription factor complex > component SNAPC4 (1):
evm.TU.AsparagusV1_03.610.V1.1

Identifier: 15.3.3.7
Parent bin: RNA biosynthesis > RNA polymerase II-dependent transcription > transcription initiation
Child terms with annotated genes: RNA biosynthesis > RNA polymerase II-dependent transcription > transcription initiation > SNAP snRNA transcription factor complex > component SNAPC1 (1); RNA biosynthesis > RNA polymerase II-dependent transcription > transcription initiation > SNAP snRNA transcription factor complex > component SNAPC3/SRD2 (1); RNA biosynthesis > RNA polymerase II-dependent transcription > transcription initiation > SNAP snRNA transcription factor complex > component SNAPC4 (1)
